Gut microbiome atlas model msp_1146: Inositol phosphate metabolism
Organism: unclassified Clostridiales 1 (metagenomic species pangenome msp_1146)
4 reactions.
The model file names no subsystems; reactions are grouped by the subsystem or pathway that their identifiers have in BiGG, VMH, KEGG or MetaCyc, so a group may be only a fragment of its pathway.

1. myo-Inositol 4-phosphate phosphahydrolase, EC 3.1.3.25
   H2O + Inositol 4-phosphate -> Phosphate + H+ + L-Inositol  (cytosol)

2. 2,4,6/3,5-Pentahydroxycyclohexanone hydro-lyase, EC 4.2.1.44
   2-Inosose -> H2O + DKDI  (cytosol)

3. 1-Phosphatidyl-D-myo-inositol inositolphosphohydrolase, EC 3.1.4.3, 4.6.1.13
   H2O + 1-Phosphatidyl-myo-inositol -> Inositol 1-phosphate + 1,2-Diacyl-sn-glycerol  (cytosol)

4. myo-Inositol 1-phosphate phosphahydrolase, EC 3.1.3.25
   H2O + Inositol 1-phosphate -> Phosphate + H+ + L-Inositol  (cytosol)